Lipoprotein biosynthesis (signal peptide cleavage) in Affinirhizobium straminoryzae

Class: Protein modification. Proteins placed by automatic annotation (unreviewed entries).

Other members. Genes: lspA (FNA46_24785, A0A549SN10)
